C4 photosynthetic carbon assimilation cycle, NADP-ME type

Organism: Eucalyptus grandis
Source: EgrandisCyc enzyme list, placed on PMN pathways by enzyme name (computationally predicted pathway/genome database)

Identifier: PWY-241
Synonyms: PCA cycle; C4 photosynthesis
Pathway class: Photosynthesis
Expected taxonomic range: Embryophyta
Evidence in the reference record: computational

Summary (from the reference record of this pathway):
RUBISCO (ribulose bisphosphate carboxylase/oxygenase) has both carboxylase (photosynthetic CO2 fixation) and oxygenase (photorespiration) activity. The carboxylase activity requires high CO2/O2 ratio to fix CO2, whereas the oxygenase activity acts at a decreased CO2/O2 ratio. At the time of RUBISCO's first evolution, atmospheric CO2 concentration was very high and favored carboxylase activity. However, later in evolution, atmospheric O2 began to rise and RUBISCO oxygenase activity increased while carboxylase activity decreased. At current CO2 levels, photorespiration can reduce photosynthesis by more than 40%. C4 plants have evolved to response to lowered CO2 level. The C4 photosynthetic carbon assimilation cycle transports CO2 from mesophyll cells to bundle sheath cells via C4 acids and generates a much higher concentration of CO2 in the bundle sheath cells. The result is a suppression of photorespiration and the maximization of photosynthesis. There are three variations of the C4 photosynthetic carbon assimilation cycle. Here the presented one is the so-called NADP-ME (NADP-malic enzyme) variant, found in major C4 crops such as maize, sorghum, and sugar cane.

Steps:
1. pyruvate + phosphate + ATP <=> H+ + phosphoenolpyruvate + AMP + diphosphate (EC 2.7.9.1; PYRUVATEORTHOPHOSPHATE-DIKINASE-RXN)
   enzyme: pyruvate phosphate dikinase, encoded by Eucgr.B01186, Eucgr.H03642
   follows step 6, 5
2. phosphoenolpyruvate + hydrogen carbonate => phosphate + oxaloacetate (EC 4.1.1.31; PEPCARBOX-RXN)
   enzyme: phosphoenolpyruvate carboxylase, encoded by Eucgr.A01915, Eucgr.F01229, Eucgr.B03067
3. H+ + NADPH + oxaloacetate <=> (S)-malate + NADP+ (EC 1.1.1.82; MALATE-DEHYDROGENASE-NADP+-RXN)
   enzyme: malate dehydrogenase (NADP), encoded by Eucgr.F03074, Eucgr.L01765, Eucgr.J01037, Eucgr.J02940, Eucgr.C03736, Eucgr.C03762, Eucgr.C00609, Eucgr.C01003
4. (S)-malate => (S)-malate [out] (TRANS-RXN-374)
   no enzyme is linked to this step in the database
5. (S)-malate + NADP+ => pyruvate + CO2 + NADPH (EC 1.1.1.40; MALIC-NADP-RXN)
   enzyme: malate dehydrogenase, encoded by Eucgr.K02475, Eucgr.H02370, Eucgr.F03074, Eucgr.F01209, Eucgr.F03251, Eucgr.B00511, Eucgr.E01599, Eucgr.E01596, Eucgr.E01713, Eucgr.L01765, Eucgr.J01037, Eucgr.J02940, Eucgr.C03736, Eucgr.C03762, Eucgr.C00609, Eucgr.C01003, Eucgr.H02358, Eucgr.H02364, Eucgr.H03047
   follows step 3
6. pyruvate [in] => pyruvate [out] (TRANS-RXN0-570; location: inner membrane (sensu Gram-negative Bacteria))
   no enzyme is linked to this step in the database
7. hydrogen carbonate + H+ <=> CO2 + H2O (EC 4.2.1.1; RXN0-5224)
   enzyme: carbonic anhydrase, encoded by Eucgr.A01626, Eucgr.A01625, Eucgr.A01642, Eucgr.A01627, Eucgr.A01633, Eucgr.A01636, Eucgr.A01630, Eucgr.A01640, Eucgr.A01632, Eucgr.F00418, Eucgr.B02520, Eucgr.B02522, Eucgr.B03320, Eucgr.I02623, Eucgr.I01790, Eucgr.K02031, Eucgr.K01571, Eucgr.K02021

Genes (42): Eucgr.B01186, Eucgr.H03642, Eucgr.A01915, Eucgr.F01229, Eucgr.B03067, Eucgr.F03074, Eucgr.L01765, Eucgr.J01037, Eucgr.J02940, Eucgr.C03736, Eucgr.C03762, Eucgr.C00609, Eucgr.C01003, Eucgr.K02475, Eucgr.H02370, Eucgr.F01209, Eucgr.F03251, Eucgr.B00511, Eucgr.E01599, Eucgr.E01596, Eucgr.E01713, Eucgr.H02358, Eucgr.H02364, Eucgr.H03047, Eucgr.A01626, Eucgr.A01625, Eucgr.A01642, Eucgr.A01627, Eucgr.A01633, Eucgr.A01636, Eucgr.A01630, Eucgr.A01640, Eucgr.A01632, Eucgr.F00418, Eucgr.B02520, Eucgr.B02522, Eucgr.B03320, Eucgr.I02623, Eucgr.I01790, Eucgr.K02031, Eucgr.K01571, Eucgr.K02021
